Burkholderia mallei Bahrain1
============================

Carbohydrate-active enzymes of this genome, by CAZy family (locus or protein name [GenBank protein]).
Taxonomy ID: 13373
Lineage: cellular organisms; Bacteria; Pseudomonadati; Pseudomonadota; Betaproteobacteria; Burkholderiales; Burkholderiaceae; Burkholderia; pseudomallei group
Glycoside Hydrolases (GH) in 32 proteins; GlycosylTransferases (GT) in 58 proteins; Carbohydrate Esterases (CE) in 4 proteins; Auxiliary Activitys (AA) in 4 proteins; Carbohydrate-Binding Modules (CBM) in 9 proteins

GH2
  BHL98_09360 [AOP65281.1]
GH3
  BHL98_23230 [AOP67744.1]
GH8
  BHL98_02445 [AOP68771.1]
GH13
  BHL98_17720 [AOP66774.1]
  BHL98_17695 [AOP68242.1]
GH15
  BHL98_16325 [AOP66532.1]
GH18+CBM5+CBM5
  BHL98_19815 [AOP67147.1]
GH20
  BHL98_12630 [AOP65872.1]
GH23
  BHL98_02745 [AOP68825.1]
  BHL98_10985 [AOP65579.1]
  BHL98_15285 [AOP66348.1]
GH23+CBM50+CBM50
  BHL98_17450 [AOP68239.1]
GH32
  BHL98_07235 [AOP69605.1]
GH37
  BHL98_05855 [AOP69369.1]
GH39
  BHL98_09180 [AOP69945.1]
  BHL98_19555 [AOP67101.1]
GH68
  BHL98_07230 [AOP70071.1]
GH73
  BHL98_11080 [AOP65596.1]
GH77
  BHL98_17700 [AOP66771.1]
GH79
  BHL98_17755 [AOP66781.1]
GH87
  BHL98_16880 [AOP66634.1]
GH92
  BHL98_08190 [AOP69772.1]
GH102
  BHL98_06880 [AOP69543.1]
GH103
  BHL98_23700 [AOP67825.1]
GH176
  BHL98_06000 [AOP69392.1]
GHnc
  BHL98_10065 [AOP65410.1]
  BHL98_13140 [AOP65962.1]
  BHL98_20650 [AOP67299.1]
GHnc+GH13
  BHL98_17725 [AOP66775.1]
GT1
  BHL98_07265 [AOP69611.1]
  BHL98_03570 [AOP68972.1]
GT2
  BHL98_03580 [AOP68974.1]
  BHL98_16050 [AOP66486.1]
  BHL98_16065 [AOP66488.1]
  BHL98_16055 [AOP66487.1]
  BHL98_16425 [AOP66551.1]
  BHL98_08435 [AOP69813.1]
  BHL98_07255 [AOP69609.1]
  BHL98_03390 [AOP70002.1]
  BHL98_08345 [AOP69798.1]
  BHL98_15090 [AOP66312.1]
  BHL98_17975 [AOP66822.1]
  BHL98_08460 [AOP69817.1]
  BHL98_02470 [AOP69989.1]
  BHL98_21565 [AOP67454.1]
GT2+GT2
  BHL98_16060 [AOP68211.1]
GT4
  BHL98_16395 [AOP66545.1]
  BHL98_15085 [AOP68201.1]
  BHL98_14570 [AOP66222.1]
  BHL98_13350 [AOP65999.1]
  BHL98_14545 [AOP66217.1]
  BHL98_16410 [AOP66548.1]
  BHL98_09340 [AOP65277.1]
  BHL98_16665 [AOP66594.1]
  BHL98_20605 [AOP67291.1]
  BHL98_23130 [AOP67729.1]
  BHL98_09325 [AOP65274.1]
  BHL98_08415 [AOP69809.1]
  BHL98_09405 [AOP65289.1]
GT9
  BHL98_15105 [AOP66314.1]
  BHL98_15480 [AOP66383.1]
  BHL98_16400 [AOP66546.1]
  BHL98_08455 [AOP69816.1]
  BHL98_08470 [AOP70091.1]
  BHL98_24480 [AOP67960.1]
  BHL98_16415 [AOP66549.1]
GT19
  BHL98_21170 [AOP67388.1]
GT20
  BHL98_22240 [AOP67574.1]
  BHL98_23140 [AOP67731.1]
GT21
  BHL98_23075 [AOP67720.1]
  BHL98_11155 [AOP68147.1]
GT28
  BHL98_10370 [AOP65469.1]
GT30
  BHL98_15115 [AOP66316.1]
GT41
  BHL98_13300 [AOP65991.1]
GT51
  BHL98_07740 [AOP69698.1]
  BHL98_09420 [AOP65292.1]
  BHL98_20980 [AOP68283.1]
  BHL98_08745 [AOP69866.1]
  BHL98_13660 [AOP66057.1]
  BHL98_06655 [AOP69509.1]
GT83
  BHL98_17990 [AOP66825.1]
GT104
  BHL98_23215 [AOP67741.1]
GT107+GT107
  BHL98_14540 (fragment) [AOP66216.1]
GT112
  BHL98_06330 [AOP69453.1]
GT119
  BHL98_10375 [AOP65470.1]
  BHL98_25115 [AOP68075.1]
GT121
  BHL98_16405 [AOP66547.1]
CE4
  BHL98_21025 [AOP67362.1]
CE9
  BHL98_12610 [AOP65868.1]
CE11
  BHL98_10335 [AOP65462.1]
  BHL98_14645 [AOP66235.1]
AA10
  BHL98_07495 [AOP69655.1]
  BHL98_13200 [AOP65973.1]
CBM13+CBM13+AA5
  BHL98_17835 (fragment) [AOP66796.1]
  BHL98_02085 [AOP68710.1]
CBM48+GH13
  BHL98_17710 [AOP66773.1]
  BHL98_17705 [AOP66772.1]
CBM50
  BHL98_17635 [AOP66761.1]
  BHL98_04155 [AOP69077.1]
  BHL98_18145 [AOP66851.1]